A pathway in Equus caballus.

Interactions (the order is not curated; it follows the arrows of the diagram):
1. (TLR1, TLR3, TLR5, TLR2, TLR4, TLR6, TLR8, TLR7, TLR9, TLR10) stimulates NFKB1
2. NFKB1 stimulates MYC
3. MYC stimulates E2F1
4. MYC stimulates (CCND2, CCND3)
5. E2F1 stimulates EZH2
6. EZH2 stimulates E2F1
7. EZH2 inhibits (CDKN1A, CDKN1B, CDKN2A (LOC100146270))
8. BCR stimulates (SYK, LYN)
9. (SYK, LYN) stimulates [PI3K/AKT]
10. (SYK, LYN) stimulates [NF-KB]
11. (SYK, LYN) stimulates [MAPK signaling]
12. [PI3K/AKT] inhibits ID3
13. ID3 inhibits (TCF3, TCF4)
14. (TCF3, TCF4) stimulates (ICOSLG, MEF2B)
15. [NF-KB] stimulates IRF4
16. IRF4 inhibits BCL6
17. IRF4 stimulates BCL6
18. IRF4 stimulates (POU2AF1, POU2F2)
19. BCL6 inhibits IRF4
20. BCL6 stimulates [Germinal center development]
21. (POU2AF1, POU2F2) stimulates (SLAMF1, IL6, SYK, SPIB)
22. [MAPK signaling] stimulates MEF2C
23. MEF2C stimulates (BCL2L1, CCND2)
24. (CD79A, CD79B) stimulates (SYK, LYN)
25. (IL4R, IL21R) stimulates (STAT6, STAT3)
26. (STAT6, STAT3) stimulates BCL6
27. CD40 stimulates NFKB1
28. (IRF8, SPI1) stimulates BCL6
29. MEF2B stimulates BCL6
30. [PI3K/AKT] stimulates MYC
31. SPIB stimulates (CD40, TNFRSF13C, TLR4, TLR9, [B cell receptor signaling])
32. SPI1 stimulates (CD40, TNFRSF13C, TLR4, TLR9, [B cell receptor signaling])

Genes and proteins (46): BCR, SYK, LYN, MEF2C, ID3, BCL2L1, CCND2, TCF3, ICOSLG, MEF2B, IRF4, TCF4, POU2AF1, POU2F2, SLAMF1, IL6, SPI1, BCL6, STAT6, STAT3, NFKB1, MYC, E2F1, EZH2, CDKN1A, CDKN1B, SPIB, CD40, TNFRSF13C, TLR4, TLR9, CD79A, CD79B, IL4R, IL21R, IRF8, CCND3, LOC100146270, TLR1, TLR3, TLR5, TLR2, TLR6, TLR8, TLR7, TLR10

Pathway name: Transcriptional regulation of memory B cell differentiation
Equus caballus pathway, WikiPathways WP5491
This pathway was inferred from Homo sapiens pathway WP5491.gpml (WP5491_r140912) with a 98.0% conversion rate.
Classified as: memory B cell; B cell

"Model for signaling pathways and transcription factors that regulate B cell commitment to the germinal center (GC) fate. Boxes that indicate signaling molecules are colored yellow, transcription regulators red, downstream gene targets turquoise and epigenetic modifiers purple. 

The B cell receptor (BCR), via its signaling subunits Igα and Igβ as well as downstream tyrosine kinases such as SYK and LYN, activates the mitogen-activated protein kinase (MAPK) and phosphoinositide 3-kinase (PI3K)/AKT pathways. MAPK signaling induces the expression of the transcriptional activator myocyte enhancer binding factor 2c (MEF2C), which promotes the transcription of B cell lymphoma-extra large (Bcl2l1) and cyclin D2 (Ccnd2). The expression of the transcriptional repressor inhibitor of DNA binding 3 (ID3) is reduced following B cell activation, allowing for transcription factor 3/4 (TCF3/4)-driven induction of Icosl and Mef2b transcription. 

PI3K/AKT and nuclear factor-κB (NF-κB) signaling also induce the expression of the transcription factor interferon regulatory factor 4 (IRF4). IRF4 and TCF3/4 induce the expression of the co-activator OBF1 (also known as POU class 2 homeobox associating factor 1 (POU2AF1)), which cooperates with OCT2 (also known as POU class 2 homeobox 2 (POU2F2)) to promote transcription of Slamf1, Syk and Il6. OBF1 and OCT2 can also induce the expression of the transcription factor SPI-B, which acts in a redundant fashion with PU.1 to enhance the transcription of genes encoding B cell surface receptors, such as Cd40, B cell activating factor receptor (Baffr), Toll-like receptor 4 (Tlr4) and Tlr9, and many components of the BCR signaling pathway, including Blnk and Btk. 

Although transiently elevated levels of IRF4 can induce the expression of B cell lymphoma 6 (BCL-6), sustained IRF4 levels will repress BCL-6 expression. BCL-6 expression is also induced by the transcription factors MEF2B and IRF8/PU.1 as well as the cytokines IL-4 and IL-21, which bind to their respective receptors (IL-4R and IL-21R) and induce signal transducer and activator of transcription 6 (STAT6)/STAT3 signaling. CD40 and/or TLR-driven NF-κB signaling, alongside PI3K/AKT signaling, will induce the expression of the transcription factor MYC, which promotes cellular proliferation by inducing the transcription of Ccnd2/Ccnd3 and the expression of the transcription factor E2F transcription factor 1 (E2F1). E2F1 induces expression of Ezh2 that encodes a Polycomb repressive complex 2 (PRC2) enzymatic component. Enhancer of zeste homologue 2 (EZH2) promotes cell cycle progression by repressing the expression of Cdkn1a, Cdkn2a and Cdkn1b, which encode cyclin-dependent kinase inhibitors. EZH2 also promotes E2F1 release from the retinoblastoma (Rb) protein via phosphorylation of Rb, thereby enhancing E2F1 activation and further EZH2 expression. BCL-6 can directly repress MYC expression, thereby limiting the number of cell divisions that GC B cells undergo. BCL-6 promotes GC B cell development through regulation of numerous genes controlling cellular processes including the DNA damage response, B cell migration, apoptosis, BCR and CD40 signaling, plasma cell differentiation and T cell:B cell interactions. Together, these transcriptional regulators allow for the precise control of GC initiation that is necessary to balance the competing needs of the immune system to induce a protective response while limiting immunopathology."

Derived from https://pfocr.wikipathways.org/figures/PMC7538181__41577_2020_446_Fig1_HTML.html

Linked pathways: PI3K/AKT; Germinal center development; MAPK signaling; NF-KB; B cell receptor signaling
Diagram labels: Epigenetic modifier
Notes on components:
- POU2AF1: OBF1 in source diagram
- POU2F2: OCT2 in source diagram
- SPI1: PU.1 in source comment
- TNFRSF13C: BAFFR in source diagram
- CD79A: Igα (IGa, IGA) in source diagram
References:
- Laidlaw BJ et al. . PMID 33024284